Organism: Roseiconus nitratireducens. Proteins placed by automatic annotation (unreviewed entries).

Member: phosphate propanoyltransferase (EC 2.3.1.222). Genes: FYK55_20805 (A0A5M6CZ02)
  propanoyl-CoA + phosphate = propanoyl phosphate + CoA [RHEA:28046]

Pathway: 1,2-propanediol degradation (polyol metabolism) in Roseiconus nitratireducens.
